Target: Degs1
Organism: Rattus norvegicus (translated from human by orthology)
Identifier: Q5XIF5
Protein name: Sphingolipid delta(4)-desaturase DES1

Regulation collected from pathway and interaction resources:
- Egfr acts on Degs1 [HPRD, PhosphoPoint; PMID 9188692]
- Foxp3 regulates transcription of Degs1 [HTRIdb; PMID 20554955]